A KEGG organism pathway
Organism: Oenanthe melanoleuca (Eastern black-eared wheatear) (Eukaryotes > Animals > Birds > Passeriformes)
Projected from a reference pathway through KEGG orthologs, so not all of it need apply to this organism.

Reaction sequence 1
Step 1: sn-Glycerol 3-phosphate => 1-Acyl-sn-glycerol 3-phosphate. sn-Glycerol 3-phosphate + Acyl-CoA <=> 1-Acyl-sn-glycerol 3-phosphate + CoA (R00851, EC 2.3.1.15). Catalysed by glycerol-3-phosphate O-acyltransferase 1/2: GPAM (130254753), GPAT2 (130261856); glycerol-3-phosphate O-acyltransferase 3/4: 130252834, 130252836, GPAT4 (130262057).
Step 2: 1-Acyl-sn-glycerol 3-phosphate => Phosphatidate. Phosphatidate + CoA <=> 1-Acyl-sn-glycerol 3-phosphate + Acyl-CoA (R02241, EC 2.3.1.51). Catalysed by lysophosphatidate acyltransferase: AGPAT2 (130259978), 130260828, AGPAT1 (130264270); lysocardiolipin and lysophospholipid acyltransferase: LCLAT1 (130251186); lysophospholipid acyltransferase 1/2: MBOAT1 (130249981), MBOAT2 (130251509); lysophosphatidic acid acyltransferase / lysophosphatidylinositol acyltransferase: AGPAT3 (130249923), AGPAT4 (130250963); lysophosphatidiate acyltransferase: AGPAT5 (130251604).
Step 3: Phosphatidate => 1,2-Diacyl-sn-glycerol. Phosphatidate + H2O <=> 1,2-Diacyl-sn-glycerol + Orthophosphate (R02239, EC 3.1.3.4). Catalysed by phospholipid phosphatase: PLPP3 (130256167), PLPP2 (130264550), PLPP1 (130264890); phosphatidate phosphatase LPIN: LPIN2 (130250055), LPIN1 (130251272), LPIN3 (130261236); diacylglycerol diphosphate phosphatase / phosphatidate phosphatase: PLPP4 (130255094), PLPP5 (130261946), 130261986.
Step 4: 1,2-Diacyl-sn-glycerol => Triacylglycerol. Triacylglycerol + CoA <=> 1,2-Diacyl-sn-glycerol + Acyl-CoA (R02251, EC 2.3.1.20). Catalysed by diacylglycerol O-acyltransferase 2: DGAT2 (130251414), 130253175.

Reaction sequence 2
Step 1: Triacylglycerol => 1,2-Diacyl-sn-glycerol. Triacylglycerol + H2O <=> 1,2-Diacyl-sn-glycerol + Fatty acid (R02250, EC 3.1.1.3). Catalysed by bile salt-stimulated lipase: 130260277, 130260278; pancreatic triacylglycerol lipase: 130255044; pancreatic lipase-related protein 3: 130254940, 130255226; patatin-like phospholipase domain-containing protein 2: PNPLA2 (130253396), 130267069; hepatic triacylglycerol lipase: LIPC (130257333); endothelial lipase: LIPG (130265224).
Step 2: 1,2-Diacyl-sn-glycerol => 1-Acylglycerol. 1,2-Diacyl-sn-glycerol + H2O <=> 1-Acylglycerol + Fatty acid (R02687, EC 3.1.1.3). Catalysed by bile salt-stimulated lipase: 130260277, 130260278; pancreatic triacylglycerol lipase: 130255044; pancreatic lipase-related protein 3: 130254940, 130255226; patatin-like phospholipase domain-containing protein 2: PNPLA2, 130267069; hepatic triacylglycerol lipase: LIPC; endothelial lipase: LIPG.
Step 3: 1-Acylglycerol => Glycerol. 1-Acylglycerol + H2O <=> Glycerol + Fatty acid (R01351, EC 3.1.1.23). Catalysed by acylglycerol lipase: MGLL (130258087).

Further reactions
* Glycerol => sn-Glycerol 3-phosphate. ATP + Glycerol <=> ADP + sn-Glycerol 3-phosphate (R00847, EC 2.7.1.30). Catalysed by glycerol kinase: GK (130255102).
* 1-Acylglycerol => 1-Acyl-sn-glycerol 3-phosphate. ATP + 1-Acylglycerol <=> ADP + 1-Acyl-sn-glycerol 3-phosphate (R02757, EC 2.7.1.94). Catalysed by acylglycerol kinase: AGK (130248703).
* 1-Acylglycerol => 1,2-Diacyl-sn-glycerol. Acyl-CoA + 1-Acylglycerol <=> CoA + 1,2-Diacyl-sn-glycerol (R03755, EC 2.3.1.22). Catalysed by 2-acylglycerol O-acyltransferase 2: MOGAT2 (130257179); 2-acylglycerol O-acyltransferase 1: MOGAT1 (130256979); DGAT1/2-independent enzyme synthesizing storage lipids: 130249740, 130249741.
* 1,2-Diacyl-sn-glycerol => Phosphatidate. ATP + 1,2-Diacyl-sn-glycerol <=> ADP + Phosphatidate (R02240, EC 2.7.1.107). Catalysed by diacylglycerol kinase (ATP): DGKI (130248562), DGKB (130250024), DGKK (130252935), DGKZ (130253915), DGKH (130255377), 130256579, DGKD (130257046), DGKE (130260483), DGKQ (130264704).
* Digalactosyl-diacylglycerol => 1,2-Diacyl-3-beta-D-galactosyl-sn-glycerol. Digalactosyl-diacylglycerol + H2O <=> 1,2-Diacyl-3-beta-D-galactosyl-sn-glycerol + D-Galactose (R04470, EC 3.2.1.22). Catalysed by alpha-galactosidase: GLA (130253333).
* Triacylglycerol => Fatty acid + 1,2-Diacyl-sn-glycerol. Glycerol + Fatty acid <=> Triacylglycerol (R01350, EC 3.1.1.34). Catalysed by lipoprotein lipase: LPL (130264682).
* 1-Acylglycerol => 1,2-Diacyl-sn-glycerol. 2,3-Dehydroacyl-CoA + 1-Acylglycerol <=> CoA + 1,2-Diacyl-sn-glycerol (R03756, EC 2.3.1.22). Catalysed by 2-acylglycerol O-acyltransferase 2: MOGAT2; 2-acylglycerol O-acyltransferase 1: MOGAT1; DGAT1/2-independent enzyme synthesizing storage lipids: 130249740, 130249741.
* Glycerone => Glycerone phosphate. ATP + Glycerone <=> ADP + Glycerone phosphate (R01011, EC 2.7.1.29). Catalysed by triose/dihydroxyacetone kinase / FAD-AMP lyase (cyclizing): TKFC (130253993).
* Glycerol <=> D-Glyceraldehyde. Glycerol + NAD+ <=> D-Glyceraldehyde + NADH + H+ (R01036, EC 1.1.1.21). Catalysed by aldehyde reductase: 130263161, 130263181, 130263185, 130263194, 130263269.
* D-Glyceraldehyde <=> D-Glycerate. D-Glyceraldehyde + NAD+ + H2O <=> D-Glycerate + NADH + H+ (R01752, EC 1.2.1.3). Catalysed by aldehyde dehydrogenase (NAD+): ALDH2 (130259905), 130260329, 130260800, 130260801; aldehyde dehydrogenase family 9 member A1: ALDH9A1 (130256170); aldehyde dehydrogenase family 7 member A1: ALDH7A1 (130265522).
* D-Glycerate => 2-Phospho-D-glycerate. D-Glycerate + ATP <=> 2-Phospho-D-glycerate + ADP (R08572, EC 2.7.1.165). Catalysed by glycerate 2-kinase: GLYCTK (130258283).
* Glycerol <=> D-Glyceraldehyde. Glycerol + NADP+ <=> D-Glyceraldehyde + NADPH + H+ (R01041, EC 1.1.1.2, 1.1.1.21). Catalysed by alcohol dehydrogenase (NADP+): AKR1A1 (130255962); aldehyde reductase: 130263161, 130263181, 130263185, 130263194, 130263269.

This pathway is Glycerolipid metabolism - Oenanthe melanoleuca (Eastern black-eared wheatear).
KEGG pathway oma00561
Class: Metabolism > Lipid metabolism

Modules complete in this genome
* Acylglycerol degradation (M00098)
* Triacylglycerol biosynthesis (M00089)
